EMBL GEMs Bacillus salsus IBRC M10078: Starch and sucrose metabolism
Organism: Bacillus salsus IBRC M10078
3 reactions and 5 genes.
The model file names no subsystems; reactions are grouped by the subsystem or pathway that their identifiers have in BiGG, VMH, KEGG or MetaCyc, so a group may be only a fragment of its pathway.

1. Beta-glucosidase, EC 3.2.1.74
   H2O + Cellobiose => 2 D-Glucose  (cytosol)
   Genes: WP_090855693.1 or WP_090857060.1

2. Alpha glucosidase, EC 3.2.1.20
   H2O + Maltose => 2 D-Glucose  (cytosol)
   Genes: WP_090851004.1 or WP_090854253.1

3. Maltose phosphorylase, EC 2.4.1.8
   Maltose + Phosphate => D-Glucose + Beta D Glucose 1 phosphate  (cytosol)
   Genes: WP_090851345.1

Genes: WP_090855693.1, WP_090857060.1, WP_090851004.1, WP_090854253.1, WP_090851345.1